# Taurine and hypotaurine metabolism - Paraburkholderia acidiphila
KEGG pathway pacp00430
Organism: Paraburkholderia acidiphila (Prokaryotes > Bacteria > Betaproteobacteria > Paraburkholderia)
Projected from a reference pathway through KEGG orthologs, so not all of it need apply to this organism.
Class: Metabolism > Metabolism of other amino acids

Phosphate acetyltransferase-acetate kinase pathway, acetyl-CoA => acetate (module M00579, complete in this genome)
1) Acetyl-CoA <=> Acetyl phosphate. Acetyl-CoA + Orthophosphate <=> CoA + Acetyl phosphate (R00230, EC 2.3.1.8). Catalysed by phosphate acetyltransferase: FAZ97_00945.
2) Acetyl phosphate <=> Acetate. ATP + Acetate <=> ADP + Acetyl phosphate (R00315, EC 2.7.2.1). Catalysed by acetate kinase: FAZ97_00940.

Further reactions
L-Glutamate => 2-Oxoglutarate. L-Glutamate + NAD+ + H2O <=> 2-Oxoglutarate + Ammonia + NADH + H+ (R00243, EC 1.4.1.2). Catalysed by glutamate dehydrogenase: FAZ97_27800.
Taurine => 5-L-Glutamyl-taurine. (5-L-Glutamyl)-peptide + Taurine <=> Peptide + 5-L-Glutamyl-taurine (R01687, EC 2.3.2.2). Catalysed by gamma-glutamyltranspeptidase / glutathione hydrolase: ggt (FAZ97_00740), ggt (FAZ97_17610), FAZ97_17860, FAZ97_32215.

Modules complete in this genome
Phosphate acetyltransferase-acetate kinase pathway, acetyl-CoA => acetate (M00579)
